Lysosome - Companilactobacillus allii
KEGG pathway lalw04142
Organism: Companilactobacillus allii (Prokaryotes > Bacteria > Bacilli > Companilactobacillus)
The steps and any description are KEGG's general ones. This genome's genes are matched to them by orthology.
Only part of this genome's gene assignments is listed here.
Class: Cellular Processes > Transport and catabolism

Lysosomes are membrane-delimited organelles in animal cells serving as the cell's main digestive compartment to which all sorts of macromolecules are delivered for degradation. They contain more than 40 hydrolases in an acidic environment (pH of about 5). After synthesis in the ER, lysosomal enzymes are decorated with mannose-6-phosphate residues, which are recognized by mannose-6-phosphate receptors in the trans-Golgi network. They are packaged into clathrin-coated vesicles and are transported to late endosomes. Substances for digestion are acquired by the lysosomes via a series of processes including endocytosis, phagocytosis, and autophagy.

Genes:
- BTM29_02410: hypothetical protein [K24915]
